Carbohydrate-active enzymes of one genome, by CAZy family (locus or protein name [GenBank protein]).
Glycoside Hydrolases (GH) in 64 proteins; GlycosylTransferases (GT) in 33 proteins; Polysaccharide Lyases (PL) in 2 proteins; Carbohydrate Esterases (CE) in 9 proteins; Carbohydrate-Binding Modules (CBM) in 28 proteins

GH1 (1): PL327_14070 [WEV21781.1]
GH2 (3): PL327_04855 [WEV23013.1]; PL327_05100 [WEV23059.1]; PL327_08610 [WEV20772.1]
GH2+CBM51 (1): PL327_06800 [WEV23395.1]
GH13 (2): PL327_03415 (TreC) [WEV22737.1]; PL327_02405 [WEV22538.1]
GH16 (1): PL327_06295 [WEV23294.1]
GH20 (2): PL327_07180 [WEV23470.1]; PL327_06215 [WEV23278.1]
GH23 (1): PL327_12250 [WEV21463.1]
GH25 (3): PL327_02125 [WEV22485.1]; PL327_02735 [WEV22603.1]; PL327_08825 [WEV20812.1]
GH29 (2): PL327_11660 [WEV21354.1]; PL327_04275 [WEV22901.1]
GH31 (3): PL327_14265 [WEV21811.1]; PL327_05175 [WEV23074.1]; PL327_12690 [WEV21542.1]
GH31+CBM32+CBM32 (1): PL327_07700 [WEV23567.1]
GH32 (1): PL327_09935 [WEV21024.1]
GH33 (1): PL327_05565 (NanH) [WEV23152.1]
GH36 (1): PL327_03165 [WEV22688.1]
GH38 (3): PL327_12715 [WEV21547.1]; PL327_09365 [WEV20915.1]; PL327_05200 [WEV23079.1]
GH42 (1): PL327_01075 [WEV22297.1]
GH65 (1): PL327_06285 [WEV23292.1]
GH73 (3): PL327_03750 [WEV22798.1]; PL327_08410 [WEV20732.1]; PL327_16220 [WEV23711.1]
GH77 (1): PL327_14260 (MalQ) [WEV21810.1]
GH84 (1): PL327_05325 [WEV23104.1]
GH84+CBM32 (2): PL327_09890 [WEV21015.1]; PL327_08425 (NagJ) [WEV20735.1]
GH84+CBM32+CBM32 (1): PL327_01195 (NagH) [WEV22320.1]
GH85+CBM32 (2): PL327_05045 [WEV23049.1]; PL327_01725 [WEV22412.1]
GH88 (1): PL327_02310 [WEV22520.1]
GH95+CBM51 (1): PL327_11655 [WEV21353.1]
GH101 (2): PL327_04430 [WEV22931.1]; PL327_08430 (fragment) [WEV20736.1]
GH112 (1): PL327_03475 (GnpA) [WEV22747.1]
GH123 (1): PL327_08605 [WEV20771.1]
GH125 (1): PL327_02440 [WEV22545.1]
GH126 (1): PL327_12245 [WEV21462.1]
GH133 (1): PL327_14250 [WEV21808.1]
GH190 (1): PL327_15595 [WEV22030.1]
GHnc (4): PL327_09515 [WEV20944.1]; PL327_04055 [WEV22859.1]; PL327_00215 [WEV22160.1]; PL327_03005 [WEV22657.1]
GT2 (6): PL327_02985 [WEV22653.1]; PL327_12665 [WEV21537.1]; PL327_03735 [WEV22795.1]; PL327_03705 [WEV22789.1]; PL327_04565 [WEV22957.1]; PL327_02965 [WEV22649.1]
GT4 (10): PL327_03090 [WEV22674.1]; PL327_03080 [WEV22672.1]; PL327_02980 [WEV22652.1]; PL327_02990 [WEV22654.1]; PL327_02955 [WEV22647.1]; PL327_13460 [WEV21686.1]; PL327_02975 [WEV22651.1]; PL327_02950 [WEV22646.1]; PL327_03060 [WEV22668.1]; PL327_13440 [WEV21682.1]
GT5 (1): PL327_00540 (GlgA) [WEV23625.1]
GT26 (1): PL327_11635 [WEV21349.1]
GT28 (3): PL327_04540 [WEV22952.1]; PL327_12625 [WEV21530.1]; PL327_13375 [WEV21669.1]
GT35 (2): PL327_14255 [WEV21809.1]; PL327_00545 [WEV22206.1]
GT51 (1): PL327_12100 [WEV21435.1]
GT119 (3): PL327_01990 [WEV22462.1]; PL327_11570 (SpovE) [WEV21337.1]; PL327_12985 (RodA) [WEV21601.1]
GT122 (1): PL327_02970 [WEV22650.1]
GTnc (5): PL327_11630 [WEV21348.1]; PL327_01630 [WEV22395.1]; PL327_01625 [WEV22394.1]; PL327_01640 [WEV22397.1]; PL327_03095 [WEV22675.1]
PL8 (1): PL327_02250 [WEV22510.1]
PL12 (1): PL327_02340 [WEV22525.1]
CE4 (7): PL327_05085 [WEV23056.1]; PL327_10030 [WEV21043.1]; PL327_09660 [WEV20972.1]; PL327_09805 [WEV21000.1]; PL327_11845 [WEV21386.1]; PL327_10325 [WEV21102.1]; PL327_11620 (PdaA) [WEV21346.1]
CE7 (1): PL327_10255 [WEV21088.1]
CE9 (1): PL327_13195 (NagA) [WEV21640.1]
CBM32+CBM32 (1): PL327_08655 (fragment) [WEV20780.1]
CBM32+CBM32+CBM32+CBM51+CBM51+CBM51 (1): PL327_06075 [WEV23251.1]
CBM32+CBM32+GH20+CBM32 (1): PL327_09100 [WEV20865.1]
CBM32+CBM40+GH33 (1): PL327_03370 (NanJ) [WEV22728.1]
CBM32+GH36+CBM32 (1): PL327_08600 [WEV20770.1]
CBM32+GH89+CBM32+CBM32+CBM32+CBM32+CBM32 (1): PL327_05250 [WEV23089.1]
CBM34+GH13 (2): PL327_00550 [WEV22207.1]; PL327_04980 [WEV23036.1]
CBM40 (1): PL327_09810 [WEV21001.1]
CBM40+GH33 (1): PL327_04595 (NanI) [WEV22962.1]
CBM41+CBM48+GH13+CBM41+GH13 (1): PL327_06140 (PulA) [WEV23264.1]
CBM48+GH13 (4): PL327_10220 (GlgB) [WEV21081.1]; PL327_00535 (GlgB) [WEV22205.1]; PL327_10035 (PulA) [WEV21044.1]; PL327_10215 (PulA) [WEV21080.1]
CBM50 (1): PL327_13420 [WEV21678.1]
CBM51+CBM51 (1): PL327_08650 [WEV20779.1]

This is Clostridium perfringens D CN3842.